N(7)-methylguanine-tRNA biosynthesis in Novosphingobium taihuense

Class: tRNA modification. Proteins placed by automatic annotation (unreviewed entries).

Member: tRNA (guanine(46)-N(7))-methyltransferase (EC 2.1.1.33). Genes: trmB (GGR37_002714, A0A7W7AE27)
  guanosine(46) in tRNA + S-adenosyl-L-methionine = N(7)-methylguanosine(46) in tRNA + S-adenosyl-L-homocysteine [RHEA:42708]
